One subsystem of EMBL GEMs Wohlfahrtiimonas larvae kbl006, a genome-scale metabolic model of Wohlfahrtiimonas larvae kbl006: 3 reactions and 1 gene.
The model file names no subsystems; reactions are grouped by the subsystem or pathway that their identifiers have in BiGG, VMH, KEGG or MetaCyc, so a group may be only a fragment of its pathway.

reaction | equation | compartment | EC | gene rule | PMID
Betaine-homocysteine S-methyltransferase | Glycine betaine + L-Homocysteine -> L-Methionine + N,N-Dimethylglycine | cytosol | 2.1.1.5 | - | -
DMGDH | FAD + H2O + N,N-Dimethylglycine <-> FADH2 + Formaldehyde + Sarcosine | cytosol | - | - | -
SER AL | L-Serine -> H+ + Pyruvate + Ammonia | cytosol | 4.3.1.19 | WP_077925939.1 | -

Subsystem: Glycine, serine and threonine metabolism